# Carbon fixation in photosynthetic organisms - Corynebacterium aquilae
KEGG pathway caqu00710
Organism: Corynebacterium aquilae (Prokaryotes > Bacteria > Actinomycetota > Corynebacterium)
The steps and any description are KEGG's general ones. This genome's genes are matched to them by orthology.
Class: Metabolism > Energy metabolism

CAM (Crassulacean acid metabolism), dark (module M00168, complete in this genome)
1) Phosphoenolpyruvate + CO2 => Oxaloacetate. Orthophosphate + Oxaloacetate <=> H2O + Phosphoenolpyruvate + CO2 (R00345, EC 4.1.1.31). Catalysed by phosphoenolpyruvate carboxylase: CAQU_06735.
2) Oxaloacetate => (S)-Malate. (S)-Malate + NAD+ <=> Oxaloacetate + NADH + H+ (R00342, EC 1.1.1.37). Catalysed by malate dehydrogenase: CAQU_09465.

Reductive pentose phosphate cycle (Calvin cycle) (module M00165, partly present)
1) CO2 + D-Ribulose 1,5-bisphosphate => 3-Phospho-D-glycerate. Reaction R00024. No gene is listed for this step.
2) 3-Phospho-D-glycerate => 3-Phospho-D-glyceroyl phosphate. ATP + 3-Phospho-D-glycerate <=> ADP + 3-Phospho-D-glyceroyl phosphate (R01512, EC 2.7.2.3). Catalysed by phosphoglycerate kinase: pgk (CAQU_06745).
3) 3-Phospho-D-glyceroyl phosphate => D-Glyceraldehyde 3-phosphate. D-Glyceraldehyde 3-phosphate + Orthophosphate + NAD+ <=> 3-Phospho-D-glyceroyl phosphate + NADH + H+ (R01061, EC 1.2.1.12). Catalysed by glyceraldehyde 3-phosphate dehydrogenase (phosphorylating): CAQU_04125, CAQU_06750.
4) D-Glyceraldehyde 3-phosphate <=> Glycerone phosphate (R01015, EC 5.3.1.1). Catalysed by triosephosphate isomerase (TIM): CAQU_06740.
5) D-Glyceraldehyde 3-phosphate + Glycerone phosphate => D-Fructose 1,6-bisphosphate. D-Fructose 1,6-bisphosphate <=> Glycerone phosphate + D-Glyceraldehyde 3-phosphate (R01068, EC 4.1.2.13). Catalysed by fructose-bisphosphate aldolase, class II: CAQU_11355, CAQU_11805.
6) D-Fructose 1,6-bisphosphate => D-Fructose 6-phosphate. D-Fructose 1,6-bisphosphate + H2O <=> D-Fructose 6-phosphate + Orthophosphate (R00762, EC 3.1.3.11). Catalysed by fructose-1,6-bisphosphatase II: glpX (CAQU_04525).
7) D-Fructose 6-phosphate + D-Glyceraldehyde 3-phosphate <=> D-Erythrose 4-phosphate + D-Xylulose 5-phosphate (R01067, EC 2.2.1.1). Catalysed by transketolase: CAQU_06700.
8) D-Erythrose 4-phosphate + Glycerone phosphate => Sedoheptulose 1,7-bisphosphate. Sedoheptulose 1,7-bisphosphate <=> Glycerone phosphate + D-Erythrose 4-phosphate (R01829, EC 4.1.2.13). Catalysed by fructose-bisphosphate aldolase, class II: CAQU_11355, CAQU_11805.
9) From the product of step 7: D-Erythrose 4-phosphate + D-Fructose 6-phosphate => Sedoheptulose 7-phosphate + D-Glyceraldehyde 3-phosphate. Sedoheptulose 7-phosphate + D-Glyceraldehyde 3-phosphate <=> D-Erythrose 4-phosphate + D-Fructose 6-phosphate (R08575, EC 2.2.1.2). Catalysed by transaldolase: CAQU_06705.
10) From the product of step 8: Sedoheptulose 1,7-bisphosphate => Sedoheptulose 7-phosphate. Reaction R01845. No gene is listed for this step.
11) Sedoheptulose 7-phosphate + D-Glyceraldehyde 3-phosphate <=> D-Ribose 5-phosphate + D-Xylulose 5-phosphate (R01641, EC 2.2.1.1). Catalysed by transketolase: CAQU_06700.
12) D-Ribose 5-phosphate <=> D-Ribulose 5-phosphate (R01056, EC 5.3.1.6). Catalysed by ribose 5-phosphate isomerase B: CAQU_09525.
13) From the product of step 11: D-Xylulose 5-phosphate => D-Ribulose 5-phosphate. D-Ribulose 5-phosphate <=> D-Xylulose 5-phosphate (R01529, EC 5.1.3.1). Catalysed by ribulose-phosphate 3-epimerase: CAQU_06800.
14) D-Ribulose 5-phosphate => D-Ribulose 1,5-bisphosphate. Reaction R01523. No gene is listed for this step.

Modules complete in this genome
  CAM (Crassulacean acid metabolism), dark (M00168)
